A KEGG organism pathway
Organism: Bifidobacterium coryneforme (Prokaryotes > Bacteria > Actinomycetota > Bifidobacterium)
Derived from the reference map by orthology, which does not show that the pathway is active here.

## Reaction sequence 1 (genes listed for only part of it)
Step 1: Pyruvate => (R)-2-Methylmalate. Reaction R07399. No gene is listed for this step.
Step 2: (R)-2-Methylmalate <=> 2-Methylmaleate. (R)-2-Methylmalate <=> 2-Methylmaleate + H2O (R03896, EC 4.2.1.35). Catalysed by 3-isopropylmalate/(R)-2-methylmalate dehydratase large subunit: BCOR_0253; 3-isopropylmalate/(R)-2-methylmalate dehydratase small subunit: BCOR_0254.
Step 3: 2-Methylmaleate <=> D-erythro-3-Methylmalate. 2-Methylmaleate + H2O <=> D-erythro-3-Methylmalate (R03898, EC 4.2.1.35). Catalysed by 3-isopropylmalate/(R)-2-methylmalate dehydratase large subunit: BCOR_0253; 3-isopropylmalate/(R)-2-methylmalate dehydratase small subunit: BCOR_0254.
Step 4: D-erythro-3-Methylmalate <=> 2-Oxobutanoate. 2-Oxobutanoate + CO2 + NADH + H+ <=> D-erythro-3-Methylmalate + NAD+ (R00994, EC 1.1.1.85). Catalysed by 3-isopropylmalate dehydrogenase: BCOR_0331.

## Further reactions
Pyruvate => (S)-2-Acetolactate. (S)-2-Acetolactate + CO2 <=> 2 Pyruvate (R00226, EC 2.2.1.6). Catalysed by acetolactate synthase I/II/III large subunit: BCOR_0283; acetolactate synthase I/III small subunit: BCOR_0282.
Itaconate <=> Itaconyl-CoA. ATP + Itaconate + CoA <=> ADP + Orthophosphate + Itaconyl-CoA (R02404, EC 6.2.1.5). Catalysed by succinyl-CoA synthetase alpha subunit: BCOR_0674; succinyl-CoA synthetase beta subunit: BCOR_0675.

This pathway is C5-Branched dibasic acid metabolism - Bifidobacterium coryneforme.
KEGG pathway bcor00660
Class: Metabolism > Carbohydrate metabolism
